Protein homeostasis > ubiquitin-proteasome system > ubiquitin-fold protein deconjugation > ubiquitin deconjugation > OTU deubiquitinase activities > deubiquitinase (OTU3-4)
Fragaria vesca, MapMan bin assignment (PLAZA 5.0)

Identifier: 19.2.3.1.2.3
Parent bin: Protein homeostasis > ubiquitin-proteasome system > ubiquitin-fold protein deconjugation > ubiquitin deconjugation > OTU deubiquitinase activities

Genes assigned to this bin (6):
- FvH4_2g35301
- FvH4_6g22905
- FvH4_6g12151
- FvH4_6g12160
- FvH4_4g24091
- FvH4_7g06300
